GMP biosynthesis in Cellulophaga lytica DSM 7489

Class: Purine metabolism. Proteins placed by automatic annotation (unreviewed entries).

Sub-pathway: GMP from XMP (L-Gln route)
Step 1 of 1: GMP synthase (glutamine-hydrolyzing) (EC 6.3.5.2). Genes: guaA (Celly_0225, F0RH22)
  XMP + L-glutamine + ATP + H2O = GMP + L-glutamate + AMP + diphosphate + 2 H(+) [RHEA:11680]
